Trehalose biosynthesis in Streptomyces montanus

Class: Glycan biosynthesis. Proteins placed by automatic annotation (unreviewed entries).

Member: trehalose-phosphatase (EC 3.1.3.12). Genes: otsB (FE633_37205, A0A5R9FNZ1)
  alpha,alpha-trehalose 6-phosphate + H2O = alpha,alpha-trehalose + phosphate [RHEA:23420]
Other members. Genes: treZ (FE633_37890, A0A5R9FDD4)
